One subsystem of EMBL GEMs Planomicrobium okeanokoites Marseille P2029, a genome-scale metabolic model of Planomicrobium okeanokoites Marseille P2029: 4 reactions and 8 genes.
The model file names no subsystems; reactions are grouped by the subsystem or pathway that their identifiers have in BiGG, VMH, KEGG or MetaCyc, so a group may be only a fragment of its pathway.

reaction | equation | compartment | EC | gene rule | PMID
Methylglyoxal synthase | Dihydroxyacetone phosphate => Methylglyoxal + Phosphate | cytosol | 4.2.3.3 | WP_084244060.1 or WP_084245546.1 (can also be spontaneous) | -
Aldose reductase (methylglyoxal) | H+ + Methylglyoxal + NADPH => Acetol + NADP+ | cytosol | 1.1.1.- | WP_084242521.1 or WP_084246769.1 | -
Lactoylglutathione lyase | Reduced glutathione + Methylglyoxal => (R)-S-Lactoylglutathione | cytosol | 4.4.1.5 | WP_084243408.1 or WP_084243885.1 | -
Hydroxyacylglutathione hydrolase | H2O + (R)-S-Lactoylglutathione => Reduced glutathione + H+ + D-Lactate | cytosol | 3.1.2.6 | WP_084243836.1 or WP_084246811.1 | -

Genes: WP_084242521.1, WP_084246769.1, WP_084243836.1, WP_084246811.1, WP_084243408.1, WP_084243885.1, WP_084244060.1, WP_084245546.1

Subsystem: Methylglyoxal Metabolism